Organism: Myroides odoratus. Proteins placed by automatic annotation (unreviewed entries).

Sub-pathway: 2-hydroxy-3-oxobutyl phosphate from D-ribulose 5-phosphate
Step 1 of 1: 3,4-dihydroxy-2-butanone-4-phosphate synthase (EC 4.1.99.12). Genes: ribB (NCTC11179_00837, A0A378RJW6), ribBA (NCTC11179_00015, A0A378RYU5)
  D-ribulose 5-phosphate = (2S)-2-hydroxy-3-oxobutyl phosphate + formate + H(+) [RHEA:18457]

Sub-pathway: 5-amino-6-(D-ribitylamino)uracil from GTP
Step 2 of 4: diaminohydroxyphosphoribosylaminopyrimidine deaminase (EC 3.5.4.26); 5-amino-6-(5-phosphoribosylamino)uracil reductase (EC 1.1.1.193). Genes: ribD (NCTC11179_01016, A0A378RPA0)
  2,5-diamino-6-hydroxy-4-(5-phosphoribosylamino)-pyrimidine + H2O + H(+) = 5-amino-6-(5-phospho-D-ribosylamino)uracil + NH4(+) [RHEA:21868]
  5-amino-6-(5-phospho-D-ribitylamino)uracil + NADP(+) = 5-amino-6-(5-phospho-D-ribosylamino)uracil + NADPH + H(+) [RHEA:17845]

Sub-pathway: riboflavin from 2-hydroxy-3-oxobutyl phosphate and 5-amino-6-(D-ribitylamino)uracil
Step 1 of 2: 6,7-dimethyl-8-ribityllumazine synthase (EC 2.5.1.78). Genes: ribH (NCTC11179_03574, A0A378RUB2)
  (2S)-2-hydroxy-3-oxobutyl phosphate + 5-amino-6-(D-ribitylamino)uracil = 6,7-dimethyl-8-(1-D-ribityl)lumazine + phosphate + 2 H2O + H(+) [RHEA:26152]

Pathway: riboflavin biosynthesis (cofactor biosynthesis) in Myroides odoratus.
